A KEGG organism pathway
Organism: Clostridium pasteurianum DSM 525 = ATCC 6013 (Prokaryotes > Bacteria > Clostridia > Clostridium)
Genes are placed on KEGG's reference pathway by orthology. The organism may not use every step.

Genes
* htpG (CPAST_c32840): chaperone protein HtpG [K04079]
* hsp18 (CPAST_c40160): 18 kDa heat shock protein [K13993]

Name of this pathway: Protein processing in endoplasmic reticulum - Clostridium pasteurianum DSM 525 = ATCC 6013
KEGG pathway cpae04141
Class: Genetic Information Processing > Folding, sorting and degradation
